# Phosphonate and phosphinate metabolism - Aquipseudomonas alcaligenes
KEGG pathway palc00440
Organism: Aquipseudomonas alcaligenes (Prokaryotes > Bacteria > other Gammaproteobacteria > Aquipseudomonas)
The steps and any description are KEGG's general ones. This genome's genes are matched to them by orthology.
Only part of this genome's gene assignments is listed here.
Class: Metabolism > Metabolism of other amino acids

Reactions
* Phosphonoacetaldehyde => Acetaldehyde. Phosphonoacetaldehyde + H2O <=> Acetaldehyde + Orthophosphate (R00747, EC 3.11.1.1). Catalysed by phosphonoacetaldehyde hydrolase: A0T30_00565.
* N-Monomethyl-2-aminoethylphosphonate => Phosphonoacetaldehyde. N-Monomethyl-2-aminoethylphosphonate + Oxygen + H2O <=> Phosphonoacetaldehyde + Methylamine + Hydrogen peroxide (R13384, EC 1.5.3.27). Catalysed by 2-(methylaminoethyl)phosphonate oxidase: A0T30_00555.
* (2-Amino-1-hydroxyethyl)phosphonate => Glycine. (2-Amino-1-hydroxyethyl)phosphonate + Oxygen <=> Glycine + Orthophosphate (R10722, EC 1.13.11.78). Catalysed by 2-amino-1-hydroxyethylphosphonate dioxygenase (glycine-forming): A0T30_00550.
* 2-Aminoethylphosphonate => Phosphonoacetaldehyde. 2-Aminoethylphosphonate + Oxygen + H2O <=> Phosphonoacetaldehyde + Ammonia + Hydrogen peroxide (R13389, EC 1.5.3.27). Catalysed by 2-(methylaminoethyl)phosphonate oxidase: A0T30_00555.
